A KEGG organism pathway
Organism: Legionella israelensis (Prokaryotes > Bacteria > other Gammaproteobacteria > Legionella)
Projected from a reference pathway through KEGG orthologs, so not all of it need apply to this organism.

[Reaction sequence 1]
1) D-Ribulose 5-phosphate <=> D-Arabinose 5-phosphate. D-Arabinose 5-phosphate <=> D-Ribulose 5-phosphate (R01530, EC 5.3.1.13). Catalysed by arabinose-5-phosphate isomerase: E4T55_13370.
2) D-Arabinose 5-phosphate => 3-Deoxy-D-manno-octulosonate 8-phosphate. 3-Deoxy-D-manno-octulosonate 8-phosphate + Orthophosphate <=> Phosphoenolpyruvate + D-Arabinose 5-phosphate + H2O (R03254, EC 2.5.1.55). Catalysed by 2-dehydro-3-deoxyphosphooctonate aldolase (KDO 8-P synthase): E4T55_13845.
3) 3-Deoxy-D-manno-octulosonate 8-phosphate => 3-Deoxy-D-manno-octulosonate. 3-Deoxy-D-manno-octulosonate 8-phosphate + H2O <=> 3-Deoxy-D-manno-octulosonate + Orthophosphate (R03350, EC 3.1.3.45). Catalysed by 3-deoxy-D-manno-octulosonate 8-phosphate phosphatase (KDO 8-P phosphatase): E4T55_13375.
4) 3-Deoxy-D-manno-octulosonate => CMP-3-deoxy-D-manno-octulosonate. CTP + 3-Deoxy-D-manno-octulosonate <=> Diphosphate + CMP-3-deoxy-D-manno-octulosonate (R03351, EC 2.7.7.38). Catalysed by 3-deoxy-manno-octulosonate cytidylyltransferase (CMP-KDO synthetase): kdsB (E4T55_04090).

[Reaction sequence 2]
1) D-Glucose 1-phosphate => dTDP-glucose. dTTP + D-Glucose 1-phosphate <=> Diphosphate + dTDP-glucose (R02328, EC 2.7.7.24). Catalysed by glucose-1-phosphate thymidylyltransferase: E4T55_12890.
2) dTDP-glucose => dTDP-4-oxo-6-deoxy-D-glucose. dTDP-glucose <=> dTDP-4-oxo-6-deoxy-D-glucose + H2O (R06513, EC 4.2.1.46). Catalysed by dTDP-glucose 4,6-dehydratase: rfbB (E4T55_12880).
3) dTDP-4-oxo-6-deoxy-D-glucose <=> dTDP-4-dehydro-beta-L-rhamnose (R06514, EC 5.1.3.13). Catalysed by dTDP-4-dehydrorhamnose 3,5-epimerase: rfbC (E4T55_12895).
4) dTDP-4-dehydro-beta-L-rhamnose => dTDP-L-rhamnose. dTDP-L-rhamnose + NADP+ <=> dTDP-4-dehydro-beta-L-rhamnose + NADPH + H+ (R02777, EC 1.1.1.133). Catalysed by dTDP-4-dehydrorhamnose reductase: rfbD (E4T55_12885).

[Reaction sequence 3 (genes listed for only part of it)]
1) UDP-N-acetyl-alpha-D-glucosamine => UDP-N-acetyl-2-amino-2-deoxy-D-glucuronate. UDP-N-acetyl-alpha-D-glucosamine + 2 NAD+ + H2O <=> UDP-N-acetyl-2-amino-2-deoxy-D-glucuronate + 2 NADH + 2 H+ (R00421, EC 1.1.1.136). Catalysed by UDP-N-acetyl-D-glucosamine/UDP-N-acetyl-D-galactosamine dehydrogenase: E4T55_13145.
2) UDP-N-acetyl-2-amino-2-deoxy-D-glucuronate <=> UDP-N-acetyl-D-galactosaminuronic acid. Reaction R08706. No gene is listed for this step.
3) From the substrate of step 1: UDP-N-acetyl-alpha-D-glucosamine => UDP-N-acetyl-D-galactosamine. Reaction R00418. No gene is listed for this step.
4) UDP-N-acetyl-D-galactosamine => UDP-N-acetyl-D-galactosaminuronic acid. UDP-N-acetyl-D-galactosamine + 2 NAD+ + H2O <=> UDP-N-acetyl-D-galactosaminuronic acid + 2 NADH + 2 H+ (R06894, EC 1.1.1.-). Catalysed by UDP-N-acetyl-D-glucosamine/UDP-N-acetyl-D-galactosamine dehydrogenase: E4T55_13145.

[Reaction sequence 4 (genes listed for only part of it)]
1) UDP-N-acetyl-alpha-D-glucosamine => UDP-2-acetamido-4-dehydro-2,6-dideoxyglucose. Reaction R10266. No gene is listed for this step.
2) UDP-2-acetamido-4-dehydro-2,6-dideoxyglucose => UDP-2-acetamido-2,6-dideoxy-alpha-D-glucose. UDP-2-acetamido-4-dehydro-2,6-dideoxyglucose + NADPH + H+ <=> UDP-2-acetamido-2,6-dideoxy-alpha-D-glucose + NADP+ (R12556, EC 1.1.1.426). Catalysed by UDP-N-acetyl-alpha-D-quinovosamine dehydrogenase: E4T55_12955. Alternatively: UDP-2-acetamido-4-dehydro-2,6-dideoxyglucose + NADH + H+ <=> UDP-2-acetamido-2,6-dideoxy-alpha-D-glucose + NAD+ (R12760, EC 1.1.1.426). Catalysed by UDP-N-acetyl-alpha-D-quinovosamine dehydrogenase: E4T55_12955.

[Further reactions]
* CDP-4-dehydro-6-deoxy-D-glucose => CDP-4-dehydro-3,6-dideoxy-D-glucose. CDP-4-dehydro-3,6-dideoxy-D-glucose + NAD+ + H2O <=> CDP-4-dehydro-6-deoxy-D-glucose + NADH + H+ (R03391, EC 1.17.1.1). Catalysed by CDP-4-dehydro-6-deoxyglucose reductase, E3: E4T55_09025.
* CDP-4-dehydro-6-deoxy-D-glucose => CDP-4-dehydro-3,6-dideoxy-D-glucose. CDP-4-dehydro-3,6-dideoxy-D-glucose + NADP+ + H2O <=> CDP-4-dehydro-6-deoxy-D-glucose + NADPH + H+ (R03392, EC 1.17.1.1). Catalysed by CDP-4-dehydro-6-deoxyglucose reductase, E3: E4T55_09025.
* UDP-2-acetamido-2-deoxy-alpha-D-ribo-hex-3-uluronate => UDP-2-acetamido-3-amino-2,3-dideoxy-alpha-D-glucuronate. UDP-2-acetamido-2-deoxy-alpha-D-ribo-hex-3-uluronate + L-Glutamate <=> UDP-2-acetamido-3-amino-2,3-dideoxy-alpha-D-glucuronate + 2-Oxoglutarate (R10141, EC 2.6.1.98). Catalysed by UDP-2-acetamido-2-deoxy-ribo-hexuluronate aminotransferase: E4T55_00670.
* D-Mannose 1-phosphate <=> GDP-mannose. GTP + D-Mannose 1-phosphate <=> Diphosphate + GDP-mannose (R00885, EC 2.7.7.13). Catalysed by mannose-1-phosphate guanylyltransferase / mannose-6-phosphate isomerase: E4T55_06055.
* N-Acetyl-alpha-D-glucosamine 1-phosphate => UDP-N-acetyl-alpha-D-glucosamine. UTP + N-Acetyl-alpha-D-glucosamine 1-phosphate <=> Diphosphate + UDP-N-acetyl-alpha-D-glucosamine (R00416, EC 2.7.7.23). Catalysed by bifunctional UDP-N-acetylglucosamine pyrophosphorylase / glucosamine-1-phosphate N-acetyltransferase: glmU (E4T55_12280).

This pathway is O-Antigen nucleotide sugar biosynthesis - Legionella israelensis.
KEGG pathway lib00541
Class: Metabolism > Glycan biosynthesis and metabolism

[Modules complete in this genome]
* CMP-KDO biosynthesis, ribulose-5P => CMP-KDO (M00063)
* dTDP-L-Rha biosynthesis, Glc-1P => dTDP-L-Rha (M00793)
